Path2Models BMID000000141656: Fatty acid degradation
Organism: Thermococcus sp. AM4
2 reactions and 1 gene.
The model assigns no subsystems; reactions are grouped by the KEGG pathway of their KEGG reaction, so a group may be only a fragment of its pathway. Arrows are two-way because the pipeline did not curate directions.

1. butanoyl-CoA:acetyl-CoA C-butanoyltransferase (MNXR343_i), EC 2.3.1.155, 2.3.1.16, 2.3.1.9
   CoA + 3-oxohexanoyl-CoA <=> acetyl-CoA(4-) + butanoyl-CoA  (intracellular)
   Genes: TAM4_RS10395 [TAM4_466]

2. Acetyl-CoA:acetyl-CoA C-acetyltransferase (MNXR341_i), EC 2.3.1.16, 2.3.1.9
   CoA + acetoacetyl-CoA(4-) <=> 2 acetyl-CoA(4-)  (intracellular)
   Genes: TAM4_RS10395 [TAM4_466]